One subsystem of Gut microbiome atlas model msp_0926, a genome-scale metabolic model of unclassified Dialister (metagenomic species pangenome msp_0926): 5 reactions.
The model file names no subsystems; reactions are grouped by the subsystem or pathway that their identifiers have in BiGG, VMH, KEGG or MetaCyc, so a group may be only a fragment of its pathway.

- H2O + Selenomethionine <=> NH3 + 2-Oxobutyrate + Methaneselenol in the cytosol. Selenomethionine methanethiol-lyase (deaminating) (EC 4.4.1.11), no gene assigned.
- Selenocysteine + O-Succinylhomoserine <=> Succinate + H+ + Selenocystathionine in the cytosol. O-Succinyl-L-homoserine succinate-lyase (adding cysteine) (EC 2.5.1.48), no gene assigned.
- H2O + Selenocystathionine => NH3 + Pyruvate + Selenohomocysteine in the cytosol. Selenocystathionine L-homocysteine-lyase (deaminating) (EC 4.4.1.8), no gene assigned.
- Selenocysteine + O-Phosphorylhomoserine <=> Phosphate + H+ + Selenocystathionine in the cytosol. O-Phosphorylhomoserine succinate-lyase (adding cysteine) (EC 2.5.1.48), no gene assigned.
- 3 NADPH + 3 H+ + Selenite => 3 H2O + 3 NADP + Selenide in the cytosol. Hydrogen selenide:NADP+ oxidoreductase (EC 1.8.1.-), no gene assigned.

Subsystem: Selenocompound metabolism